L-valine biosynthesis in Blastobotrys ciferrii

Class: Amino-acid biosynthesis. Proteins placed by automatic annotation (unreviewed entries).

Sub-pathway: L-valine from pyruvate
Step 1 of 4: acetolactate synthase (EC 2.2.1.6). Genes: TRICI_003444 (A0A642V3S7)
  2 pyruvate + H(+) = (2S)-2-acetolactate + CO2 [RHEA:25249]
Step 2 of 4: ketol-acid reductoisomerase (NADP(+)) (EC 1.1.1.86); ketol-acid reductoisomerase [NAD(P)(+)] (EC 1.1.1.383). Genes: TRICI_006089 (A0A642ULD2)
  (2R)-2,3-dihydroxy-3-methylbutanoate + NADP(+) = (2S)-2-acetolactate + NADPH + H(+) [RHEA:22068]
  (2R,3R)-2,3-dihydroxy-3-methylpentanoate + NADP(+) = (S)-2-ethyl-2-hydroxy-3-oxobutanoate + NADPH + H(+) [RHEA:13493]
Step 3 of 4: dihydroxy-acid dehydratase (EC 4.2.1.9). Genes: TRICI_002385 (A0A642V899), TRICI_001385 (A0A642V8S6)
  (2R)-2,3-dihydroxy-3-methylbutanoate = 3-methyl-2-oxobutanoate + H2O [RHEA:24809]
  (2R,3R)-2,3-dihydroxy-3-methylpentanoate = (S)-3-methyl-2-oxopentanoate + H2O [RHEA:27694]

Not placed at a step:
Other members. Genes: TRICI_000498 (A0A642VD80)
